DNA damage response > nonhomologous end-joining (NHEJ) repair > LIG4-XRCC4 ligase complex
Allium sativum, MapMan bin assignment (PLAZA 5.0)

Identifier: 14.4.3
Parent bin: DNA damage response > nonhomologous end-joining (NHEJ) repair
Child terms with annotated genes: DNA damage response > nonhomologous end-joining (NHEJ) repair > LIG4-XRCC4 ligase complex > DNA ligase component LIG4 (1)

DNA damage response > nonhomologous end-joining (NHEJ) repair > LIG4-XRCC4 ligase complex > DNA ligase component LIG4 (1):
- Asa6G00158
